Glycine and Serine Metabolism in Jannaschia pohangensis DSM 19073
Subsystem of EMBL GEMs Jannaschia pohangensis DSM 19073, a genome-scale metabolic model of Jannaschia pohangensis DSM 19073. It holds 10 reactions and 10 genes.
The model file names no subsystems; reactions are grouped by the subsystem or pathway that their identifiers have in BiGG, VMH, KEGG or MetaCyc, so a group may be only a fragment of its pathway.

reaction | equation | compartment | EC | gene rule | PMID
DSERDHr: D-serine dehydrogenase | Nicotinamide adenine dinucleotide phosphate + D-Serine ⇌ 2-Aminomalonate semialdehyde + H+ + Nicotinamide adenine dinucleotide phosphate - reduced | cytosol | - | WP_092779507.1 or WP_092781097.1 | -
LSERDHr: L-serine dehydrogenase | Nicotinamide adenine dinucleotide phosphate + L-Serine ⇌ 2-Aminomalonate semialdehyde + H+ + Nicotinamide adenine dinucleotide phosphate - reduced | cytosol | 1.1.1.276 | WP_092779507.1 or WP_092781097.1 | -
GLYCK2: Glycerate kinase | ATP + (R)-Glycerate → D-Glycerate 2-phosphate + ADP + H+ | cytosol | 2.7.1.31 | WP_092777619.1 | -
PGCD: Phosphoglycerate dehydrogenase | 3-Phospho-D-glycerate + Nicotinamide adenine dinucleotide → 3-Phosphohydroxypyruvate + H+ + Nicotinamide adenine dinucleotide - reduced | cytosol | 1.1.1.95 | WP_092780198.1 or WP_092781204.1 | -
PSERT: Phosphoserine transaminase | 3-Phosphohydroxypyruvate + L-Glutamate → 2-Oxoglutarate + O-Phospho-L-serine | cytosol | 2.6.1.52 | WP_092780200.1 | -
PSP_L: Phosphoserine phosphatase (L-serine) | H2O + O-Phospho-L-serine → Phosphate + L-Serine | cytosol | 3.1.3.3 | WP_092780620.1 | -
GHMT2r: Glycine hydroxymethyltransferase, reversible | L-Serine + 5,6,7,8-Tetrahydrofolate ⇌ Glycine + H2O + 5,10-Methylenetetrahydrofolate | cytosol | 2.1.2.1 | WP_092780441.1 | -
GLYAT: Glycine C-acetyltransferase | Acetyl-CoA + Glycine ⇌ L-2-Amino-3-oxobutanoate + Coenzyme A | cytosol | 2.3.1.37 | - | -
SERD_L: L-serine deaminase | L-Serine → Ammonium + Pyruvate | cytosol | 4.3.1.19 | WP_092783508.1 or WP_092784117.1 | -
SARCOX: Sarcosine oxidase | H2O + O2 + Sarcosine → Formaldehyde + Glycine + Hydrogen peroxide | cytosol | 1.5.3.1 | - | -

Genes: WP_092779507.1, WP_092781097.1, WP_092780441.1, WP_092777619.1, WP_092780198.1, WP_092781204.1, WP_092780200.1, WP_092780620.1, WP_092783508.1, WP_092784117.1